Pathway: Biosynthesis of various plant secondary metabolites - Methanobacterium subterraneum
KEGG pathway msub00999
Organism: Methanobacterium subterraneum (Prokaryotes > Archaea > Methanobacteriota > Methanobacterium)
Genes are placed on KEGG's reference pathway by orthology. The organism may not use every step.
Class: Metabolism > Biosynthesis of other secondary metabolites

Reactions
* L-Methionine => S-Adenosyl-L-methionine. Orthophosphate + Diphosphate + S-Adenosyl-L-methionine <=> ATP + L-Methionine + H2O (R00177, EC 2.5.1.6). Catalysed by S-adenosylmethionine synthetase: BK009_09090.
* 3-Dehydroshikimate => 3,5-Dehydroshikimate. 3-Dehydroshikimate + NADP+ <=> 3,5-Dehydroshikimate + NADPH + H+ (R12885, EC 1.1.1.25). Catalysed by shikimate dehydrogenase: BK009_05790.
